# Enzyme classification > EC_4 lyases > EC_4.2 carbon-oxygen lyase

Organism: Beta vulgaris subsp. vulgaris
Source: MapMan bin assignment (MapMan store resource 534)

Genes assigned to this bin (7):
bv4_092540_frad, bv6_129140_qucz, bv6_140070_npqe, bv7_160370_qrnk, bv7_167180_snhs, bv8_200230_sgns, bv_011670_tram

Identifier: 50.4.2
Parent bin: Enzyme classification > EC_4 lyases
